Pathway: Glycosphingolipid biosynthesis - ganglio series - Paralichthys olivaceus (Japanese flounder)
KEGG pathway pov00604
Organism: Paralichthys olivaceus (Japanese flounder) (Eukaryotes > Animals > Fishes > other Teleostei)
Genes are placed on KEGG's reference pathway by orthology. The organism may not use every step.
Class: Metabolism > Glycan biosynthesis and metabolism

Glycosphingolipid biosynthesis, ganglio series, LacCer => GT3 (module M00069, complete in this genome):
(1) Lactosylceramide => GM3. CMP-N-acetylneuraminate + Lactosylceramide <=> CMP + GM3 (R05937, EC 2.4.3.9). Catalysed by lactosylceramide alpha-2,3-sialyltransferase (sialyltransferase 9): st3gal5 (109625986).
(2) GM3 => GD3. CMP-N-acetylneuraminate + GM3 <=> CMP + GD3 (R05940, EC 2.4.3.8). Catalysed by alpha-N-acetylneuraminate alpha-2,8-sialyltransferase (sialyltransferase 8A): st8sia1 (109632888).
(3) GD3 => GT3. CMP-N-acetylneuraminate + GD3 <=> CMP + GT3 (R05947, EC 2.4.3.8). Catalysed by alpha-N-acetyl-neuraminate alpha-2,8-sialyltransferase (sialyltransferase 8E): st8sia5 (109625932); alpha-N-acetylneuraminate alpha-2,8-sialyltransferase (sialyltransferase 8A): st8sia1.

Further reactions:
- Lactosylceramide => GA2. UDP-N-acetyl-D-galactosamine + Lactosylceramide <=> UDP + GA2 (R05938, EC 2.4.1.92). Catalysed by (N-Acetylneuraminyl)-galactosylglucosylceramide N-acetylgalactosaminyltransferase: b4galnt1b (109629415), b4galnt1a (109630534).
- GA2 => Asialo-GM1. UDP-D-galactose + GA2 <=> UDP + Asialo-GM1 (R05956, EC 2.4.1.62). Catalysed by ganglioside galactosyltransferase: b3galt4 (109635031).
- Asialo-GM1 => GM1b. CMP-N-acetylneuraminate + Asialo-GM1 <=> CMP + GM1b (R05957, EC 2.4.3.2). Catalysed by beta-galactoside alpha-2,3-sialyltransferase (sialyltransferase 4A): st3gal1 (109631673); beta-galactoside alpha-2,3-sialyltransferase (sialyltransferase 4B): st3gal2 (109640527).
- GM1b => GD1c. CMP-N-acetylneuraminate + GM1b <=> CMP + GD1c (R05958). Catalysed by alpha-N-acetyl-neuraminate alpha-2,8-sialyltransferase (sialyltransferase 8E): st8sia5.
- GM1b => GD1a. CMP-N-acetylneuraminate + GM1b <=> CMP + GD1a (R05959, EC 2.4.3.7). Catalysed by N-acetylgalactosaminide alpha-2,6-sialyltransferase (sialyltransferase 7C): st6galnac3 (109637616), 109642757; N-acetylgalactosaminide alpha-2,6-sialyltransferase (sialyltransferase 7D): st6galnac4 (109625944); N-acetylgalactosaminide alpha-2,6-sialyltransferase (sialyltransferase 7E): st6galnac5b (109625536), st6galnac5a (109637606); N-acetylgalactosaminide alpha-2,6-sialyltransferase (sialyltransferase 7F): st6galnac6 (109626057).
- GM3 => GM2. UDP-N-acetyl-D-galactosamine + GM3 <=> UDP + GM2 (R05939, EC 2.4.1.92). Catalysed by (N-Acetylneuraminyl)-galactosylglucosylceramide N-acetylgalactosaminyltransferase: b4galnt1b, b4galnt1a.
- GM2 => GM1. UDP-D-galactose + GM2 <=> UDP + GM1 (R05941, EC 2.4.1.62). Catalysed by ganglioside galactosyltransferase: b3galt4.
- GM1 => GD1a. CMP-N-acetylneuraminate + GM1 <=> CMP + GD1a (R05942, EC 2.4.3.2). Catalysed by beta-galactoside alpha-2,3-sialyltransferase (sialyltransferase 4A): st3gal1; beta-galactoside alpha-2,3-sialyltransferase (sialyltransferase 4B): st3gal2.
- GD1a => GT1a. CMP-N-acetylneuraminate + GD1a <=> CMP + GT1a (R05943, EC 2.4.3.-). Catalysed by alpha-N-acetyl-neuraminate alpha-2,8-sialyltransferase (sialyltransferase 8E): st8sia5.
- GD1a => GT1aalpha. CMP-N-acetylneuraminate + GD1a <=> CMP + GT1aalpha (R05945). Catalysed by N-acetylgalactosaminide alpha-2,6-sialyltransferase (sialyltransferase 7F): st6galnac6.
- GM1 => GM2. GM1 + H2O <=> GM2 + D-Galactose (R06010, EC 3.2.1.23). Catalysed by beta-galactosidase: glb1 (109637716).
- GM2 => GM3. GM2 + H2O <=> GM3 + N-Acetyl-D-galactosamine (R06004, EC 3.2.1.52). Catalysed by hexosaminidase: hexb (109626227).
- GD3 => GD2. UDP-N-acetyl-D-galactosamine + GD3 <=> UDP + GD2 (R05946, EC 2.4.1.92). Catalysed by (N-Acetylneuraminyl)-galactosylglucosylceramide N-acetylgalactosaminyltransferase: b4galnt1b, b4galnt1a.
- GD2 => GD1b. UDP-D-galactose + GD2 <=> UDP + GD1b (R05948, EC 2.4.1.62). Catalysed by ganglioside galactosyltransferase: b3galt4.
- GD1b => GT1b. CMP-N-acetylneuraminate + GD1b <=> CMP + GT1b (R05949, EC 2.4.3.2). Catalysed by beta-galactoside alpha-2,3-sialyltransferase (sialyltransferase 4A): st3gal1; beta-galactoside alpha-2,3-sialyltransferase (sialyltransferase 4B): st3gal2.
- GT1b => GQ1b. CMP-N-acetylneuraminate + GT1b <=> CMP + GQ1b (R05950, EC 2.4.99.-). Catalysed by alpha-N-acetyl-neuraminate alpha-2,8-sialyltransferase (sialyltransferase 8E): st8sia5.
- GT1b => GQ1balpha. CMP-N-acetylneuraminate + GT1b <=> CMP + GQ1balpha (R05951). Catalysed by N-acetylgalactosaminide alpha-2,6-sialyltransferase (sialyltransferase 7F): st6galnac6.
- GT3 => GT2. UDP-N-acetyl-D-galactosamine + GT3 <=> UDP + GT2 (R05952, EC 2.4.1.92). Catalysed by (N-Acetylneuraminyl)-galactosylglucosylceramide N-acetylgalactosaminyltransferase: b4galnt1b, b4galnt1a.
- GT2 => GT1c. UDP-D-galactose + GT2 <=> UDP + GT1c (R05953, EC 2.4.1.62). Catalysed by ganglioside galactosyltransferase: b3galt4.

Other genes on the map:
- slc33a1 (109643322): acetyl-coenzyme A transporter 1 [K03372; EC 2.3.1.-]

Modules complete in this genome:
- Glycosphingolipid biosynthesis, ganglio series, LacCer => GT3 (M00069)
